Glycolysis in Clostridium fessum

Class: Carbohydrate degradation. Proteins placed by automatic annotation (unreviewed entries).

Sub-pathway: D-glyceraldehyde 3-phosphate and glycerone phosphate from D-glucose
Step 2 of 4: glucose-6-phosphate isomerase (EC 5.3.1.9). Genes: pgi (C7U56_14115, A0A2T3FL45)
  alpha-D-glucose 6-phosphate = beta-D-fructose 6-phosphate [RHEA:11816]
Step 3 of 4: diphosphate--fructose-6-phosphate 1-phosphotransferase (EC 2.7.1.90). Genes: pfp (C7U56_03235, A0A2T3FUL8)
  beta-D-fructose 6-phosphate + diphosphate = beta-D-fructose 1,6-bisphosphate + phosphate + H(+) [RHEA:13613]
Step 3 of 4: 6-phosphofructokinase (EC 2.7.1.11). Genes: pfkA (C7U56_13645, A0A2T3FL66), pfkA (C7U56_09670, A0A2T3FNJ2)
  beta-D-fructose 6-phosphate + ATP = beta-D-fructose 1,6-bisphosphate + ADP + H(+) [RHEA:16109]

Sub-pathway: D-glyceraldehyde 3-phosphate from glycerone phosphate
Step 1 of 1: triose-phosphate isomerase (EC 5.3.1.1). Genes: tpiA (C7U56_09825, A0A2T3FNL3)
  D-glyceraldehyde 3-phosphate = dihydroxyacetone phosphate [RHEA:18585]

Sub-pathway: pyruvate from D-glyceraldehyde 3-phosphate
Step 2 of 5: phosphoglycerate kinase (EC 2.7.2.3). Genes: pgk (C7U56_09830, A0A2T3FNM1)
  (2R)-3-phosphoglycerate + ATP = (2R)-3-phospho-glyceroyl phosphate + ADP [RHEA:14801]
Step 3 of 5: phosphoglycerate mutase (2,3-diphosphoglycerate-dependent) (EC 5.4.2.11); phosphoglycerate mutase (2,3-diphosphoglycerate-independent) (EC 5.4.2.12). Genes: gpmI (C7U56_09820, A0A2T3FNL2)
  (2R)-2-phosphoglycerate = (2R)-3-phosphoglycerate [RHEA:15901]
Step 4 of 5: phosphopyruvate hydratase (EC 4.2.1.11). Genes: eno (C7U56_12960, A0A2T3FLJ8)
  (2R)-2-phosphoglycerate = phosphoenolpyruvate + H2O [RHEA:10164]
Step 5 of 5: pyruvate kinase (EC 2.7.1.40). Genes: pyk (C7U56_04615, A0A2T3FV78)
  pyruvate + ATP = phosphoenolpyruvate + ADP + H(+) [RHEA:18157]
